Escherichia coli S40
====================

Carbohydrate-active enzymes of this genome, by CAZy family (locus or protein name [GenBank protein]).
Taxonomy ID: 562
Lineage: cellular organisms; Bacteria; Pseudomonadati; Pseudomonadota; Gammaproteobacteria; Enterobacterales; Enterobacteriaceae; Escherichia
Glycoside Hydrolases (GH) in 49 proteins; GlycosylTransferases (GT) in 38 proteins; Carbohydrate Esterases (CE) in 6 proteins; Carbohydrate-Binding Modules (CBM) in 8 proteins

GH1 (3): RG69_06100 [APL68835.1]; RG69_05055 [APL68826.1]; RG69_00685 [APL63995.1]
GH2 (4): RG69_04015 (EbgA) [APL64624.1]; RG69_12130 [APL66129.1]; RG69_19155 (LacZ) [APL67431.1]; RG69_21550 (EbgA) [APL67869.1]
GH3 (2): RG69_14720 [APL66608.1]; RG69_08815 [APL65513.1]
GH4 (3): RG69_11510 [APL66014.1]; RG69_00885 (fragment) [APL64032.1]; RG69_25095 [APL68532.1]
GH8 (1): RG69_01745 [APL64198.1]
GH13 (4): RG69_13730 [APL66427.1]; RG69_01490 (MalS) [APL64151.1]; RG69_09965 [APL65727.1]; RG69_24490 [APL68418.1]
GH23 (4): RG69_14370 (EmtA) [APL66542.1]; RG69_04660 (MltC) [APL64747.1]; RG69_23820 [APL68293.1]; RG69_06765 [APL65126.1]
GH23+CBM50+CBM50 (1): RG69_22700 (MltD) [APL68086.1]
GH24 (3): RG69_18040 [APL67220.1]; RG69_13385 [APL66367.1]; RG69_16240 [APL66890.1]
GH25 (1): RG69_08980 [APL65544.1]
GH31 (1): RG69_01040 [APL64061.1]
GH32 (1): RG69_07740 [APL65306.1]
GH37 (2): RG69_14350 (TreA) [APL66539.1]; RG69_01810 (TreF) [APL64209.1]
GH38 (2): RG69_16985 [APL67025.1]; RG69_22410 [APL68030.1]
GH63 (2): RG69_03995 [APL64620.1]; RG69_21530 [APL67865.1]
GH65 (1): RG69_13695 [APL66420.1]
GH73 (2): RG69_01495 [APL64152.1]; RG69_14850 (FlgJ) [APL66634.1]
GH77 (1): RG69_02360 (MalQ) [APL64316.1]
GH102 (1): RG69_05560 (MltA) [APL64910.1]
GH103 (1): RG69_06175 [APL65028.1]
GH104 (1): RG69_09160 [APL65579.1]
GH186 (2): RG69_15015 (MdoG) [APL66666.1]; RG69_13010 (MdoD) [APL66294.1]
GHnc (2): RG69_05345 (fragment) [APL64871.1]; RG69_14770 [APL66618.1]
GT2 (9): RG69_09485 [APL65643.1]; RG69_01235 [APL64100.1]; RG69_15010 [APL68903.1]; RG69_09405 [APL65627.1]; RG69_09385 [APL65623.1]; RG69_08215 [APL65398.1]; RG69_01735 (BcsA) [APL64196.1]; RG69_19075 [APL67417.1]; RG69_15150 [APL66688.1]
GT4 (4): RG69_09430 [APL65632.1]; RG69_01170 [APL64087.1]; RG69_01195 [APL64092.1]; RG69_09460 [APL65638.1]
GT5 (1): RG69_02285 (GlgA) [APL64301.1]
GT8 (2): RG69_01190 [APL64091.1]; RG69_01180 [APL64089.1]
GT9 (3): RG69_01165 [APL64086.1]; RG69_01210 [APL64095.1]; RG69_01205 [APL64094.1]
GT19 (1): RG69_22855 (LpxB) [APL68111.1]
GT20 (1): RG69_10125 [APL65756.1]
GT26 (1): RG69_00300 [APL63928.1]
GT28 (1): RG69_23310 (MurG) [APL68199.1]
GT30 (1): RG69_01160 [APL64085.1]
GT35 (2): RG69_02355 [APL64315.1]; RG69_02290 [APL64302.1]
GT51 (4): RG69_02465 (MrcA) [APL64335.1]; RG69_06960 [APL65163.1]; RG69_03335 (MtgA) [APL64497.1]; RG69_23010 (MrcB) [APL68142.1]
GT56 (1): RG69_00310 [APL63930.1]
GT83 (1): RG69_08200 (ArnT) [APL65395.1]
GT119 (3): RG69_20080 [APL67605.1]; RG69_17460 [APL67110.1]; RG69_23315 [APL68200.1]
GT120 (1): RG69_00305 [APL63929.1]
GT121 (1): RG69_01200 [APL64093.1]
GTnc (1): RG69_09395 [APL65625.1]
CE4+GH153 (1): RG69_15145 (PgaB) [APL66687.1]
CE8 (1): RG69_16765 [APL66989.1]
CE9 (2): RG69_03705 [APL64566.1]; RG69_17265 (NagA) [APL67078.1]
CE11 (1): RG69_23280 (LpxC) [APL68193.1]
CEnc (1): RG69_24310 [APL68976.1]
CBM34+GH13 (1): RG69_18885 [APL67381.1]
CBM48+GH13 (2): RG69_02270 [APL64298.1]; RG69_02275 [APL64299.1]
CBM50 (4): RG69_10320 [APL65793.1]; RG69_06355 [APL65059.1]; RG69_05925 (NlpD) [APL64982.1]; RG69_05240 [APL64856.1]